Phytohormone action > signalling peptides > NCRP (non-cysteine-rich-peptide) category > TDL-peptide activity > TDL-peptide receptor (EMS1/MSP1)
Durio zibethinus, MapMan bin assignment (PLAZA 5.0)

Identifier: 11.10.1.7.2
Parent bin: Phytohormone action > signalling peptides > NCRP (non-cysteine-rich-peptide) category > TDL-peptide activity

Genes assigned to this bin (1):
- Duzib205G1047
